Protoporphyrin-IX biosynthesis in Myxacorys almedinensis A

Class: Porphyrin-containing compound metabolism. Proteins placed by automatic annotation (unreviewed entries).

Sub-pathway: 5-aminolevulinate from L-glutamyl-tRNA(Glu)
Step 1 of 2: glutamyl-tRNA reductase (EC 1.2.1.70). Genes: hemA (GS601_13555, A0A8J8CM24)
  (S)-4-amino-5-oxopentanoate + tRNA(Glu) + NADP(+) = L-glutamyl-tRNA(Glu) + NADPH + H(+) [RHEA:12344]
Step 2 of 2: glutamate-1-semialdehyde 2,1-aminomutase (EC 5.4.3.8). Genes: hemL (GS601_13020, A0A8J8CK34)
  (S)-4-amino-5-oxopentanoate = 5-aminolevulinate [RHEA:14265]

Sub-pathway: coproporphyrinogen-III from 5-aminolevulinate
Step 1 of 4: porphobilinogen synthase (EC 4.2.1.24). Genes: hemB (GS601_21565, A0A8J7Z3P6), hemB (GS601_06660, A0A8J8CIW5)
  2 5-aminolevulinate = porphobilinogen + 2 H2O + H(+) [RHEA:24064]
Step 4 of 4: uroporphyrinogen decarboxylase (EC 4.1.1.37). Genes: hemE (GS601_16610, A0A8J8CNX4)
  uroporphyrinogen III + 4 H(+) = coproporphyrinogen III + 4 CO2 [RHEA:19865]

Sub-pathway: protoporphyrinogen-IX from coproporphyrinogen-III (O2 route)
Step 1 of 1: coproporphyrinogen oxidase (EC 1.3.3.3). Genes: hemF (GS601_21005, A0A8J7Z895)
  coproporphyrinogen III + O2 + 2 H(+) = protoporphyrinogen IX + 2 CO2 + 2 H2O [RHEA:18257]

Sub-pathway: protoporphyrin-IX from protoporphyrinogen-IX
Step 1 of 1. Genes: hemJ (GS601_13425, A0A8J7Z2U5)
  protoporphyrinogen IX + 3 A = protoporphyrin IX + 3 AH2 [RHEA:62000]
